Organism: Methylacidiphilum infernorum V4, genome GCF_000019665.1 (Verrucomicrobiota); 2 of 5 orthologous groups of one pathway present.

- Apt, Adenine/guanine phosphoribosyltransferases (COG0503; EC 2.4.2.7): MINF_RS01005 (WP_012462568.1, 179 aa)
  AMP + diphosphate = 5-phospho-alpha-D-ribose 1-diphosphate + adenine
- HptA, Hypoxanthine-guanine phosphoribosyltransferase (COG0634; EC 2.4.2.8): MINF_RS07360 (WP_048810507.1, 199 aa)
  IMP + diphosphate = hypoxanthine + 5-phospho-alpha-D-ribose 1-diphosphate
Not found in this genome: DeoD (COG0813), XapA (COG0005), Hpt1 (COG2236)

Pathway or system: Purine salvage.
